Pathway: Peptidoglycan biosynthesis - Syntrophotalea carbinolica
KEGG pathway pca00550
Organism: Syntrophotalea carbinolica (Prokaryotes > Bacteria > Thermodesulfobacteriota > Syntrophotalea)
The steps and any description are KEGG's general ones. This genome's genes are matched to them by orthology.
Class: Metabolism > Glycan biosynthesis and metabolism

Peptidoglycan is a macromolecule made of long aminosugar strands cross-linked by short peptides. It forms the cell wall in bacteria surrounding the cytoplasmic membrane. The glycan strands are typically comprised of repeating N-acetylglucosamine (GlcNAc) and N-acetylmuramic acid (MurNAc) disaccharides. Each MurNAc is linked to a peptide of three to five amino acid residues. Disaccharide subunits are first assembled on the cytoplasmic side of the bacterial membrane on a polyisoprenoid anchor (lipid I and II). Polymerization of disaccharide subunits by transglycosylases and cross-linking of glycan strands by transpeptidases occur on the other side of the membrane. Bacterial cell wall biosynthesis inhibitors form a major class of antibiotics.

Reactions:
UDP-N-acetyl-alpha-D-glucosamine => UDP-N-acetyl-3-(1-carboxyvinyl)-D-glucosamine. Phosphoenolpyruvate + UDP-N-acetyl-alpha-D-glucosamine <=> UDP-N-acetyl-3-(1-carboxyvinyl)-D-glucosamine + Orthophosphate (R00660, EC 2.5.1.7). Catalysed by UDP-N-acetylglucosamine 1-carboxyvinyltransferase: murA (Pcar_2690).
UDP-N-acetyl-3-(1-carboxyvinyl)-D-glucosamine => UDP-N-acetylmuramate. UDP-N-acetylmuramate + NAD+ <=> UDP-N-acetyl-3-(1-carboxyvinyl)-D-glucosamine + NADH + H+ (R03191, EC 1.3.1.98). Catalysed by UDP-N-acetylmuramate dehydrogenase: murB (Pcar_2200).
UDP-N-acetylmuramate => UDP-N-acetylmuramoyl-L-alanine. ATP + UDP-N-acetylmuramate + L-Alanine <=> ADP + Orthophosphate + UDP-N-acetylmuramoyl-L-alanine (R03193, EC 6.3.2.8). Catalysed by UDP-N-acetylmuramate--alanine ligase: murC (Pcar_2201).
UDP-N-acetylmuramoyl-L-alanine => UDP-N-acetylmuramoyl-L-alanyl-D-glutamate. ATP + UDP-N-acetylmuramoyl-L-alanine + D-Glutamate <=> ADP + Orthophosphate + UDP-N-acetylmuramoyl-L-alanyl-D-glutamate (R02783, EC 6.3.2.9). Catalysed by UDP-N-acetylmuramoylalanine--D-glutamate ligase: murD (Pcar_2204).
UDP-N-acetylmuramoyl-L-alanyl-gamma-D-glutamyl-L-lysine + D-Alanyl-D-alanine => UDPMurNAc(oyl-L-Ala-D-gamma-Glu-L-Lys-D-Ala-D-Ala). ATP + UDP-N-acetylmuramoyl-L-alanyl-gamma-D-glutamyl-L-lysine + D-Alanyl-D-alanine <=> ADP + Orthophosphate + UDPMurNAc(oyl-L-Ala-D-gamma-Glu-L-Lys-D-Ala-D-Ala) (R04573, EC 6.3.2.10). Catalysed by UDP-N-acetylmuramoyl-tripeptide--D-alanyl-D-alanine ligase: Pcar_0169, murF (Pcar_2206).
UDPMurNAc(oyl-L-Ala-D-gamma-Glu-L-Lys-D-Ala-D-Ala) + di-trans,poly-cis-Undecaprenyl phosphate => MurAc(oyl-L-Ala-D-gamma-Glu-L-Lys-D-Ala-D-Ala)-diphospho-undecaprenol. UDPMurNAc(oyl-L-Ala-D-gamma-Glu-L-Lys-D-Ala-D-Ala) + di-trans,poly-cis-Undecaprenyl phosphate <=> UMP + MurAc(oyl-L-Ala-D-gamma-Glu-L-Lys-D-Ala-D-Ala)-diphospho-undecaprenol (R05629, EC 2.7.8.13). Catalysed by phospho-N-acetylmuramoyl-pentapeptide-transferase: mraY (Pcar_2205).
MurAc(oyl-L-Ala-D-gamma-Glu-L-Lys-D-Ala-D-Ala)-diphospho-undecaprenol => Undecaprenyl-diphospho-N-acetylmuramoyl-(N-acetylglucosamine)-L-alanyl-gamma-D-glutamyl-L-lysyl-D-alanyl-D-alanine. MurAc(oyl-L-Ala-D-gamma-Glu-L-Lys-D-Ala-D-Ala)-diphospho-undecaprenol + UDP-N-acetyl-alpha-D-glucosamine <=> Undecaprenyl-diphospho-N-acetylmuramoyl-(N-acetylglucosamine)-L-alanyl-gamma-D-glutamyl-L-lysyl-D-alanyl-D-alanine + UDP (R05662, EC 2.4.1.227). Catalysed by UDP-N-acetylglucosamine--N-acetylmuramyl-(pentapeptide) pyrophosphoryl-undecaprenol N-acetylglucosamine transferase: murG (Pcar_2202).
UDP-N-acetylmuramoyl-L-alanyl-D-glutamate => UDP-N-acetylmuramoyl-L-alanyl-gamma-D-glutamyl-meso-2,6-diaminopimelate. ATP + UDP-N-acetylmuramoyl-L-alanyl-D-glutamate + meso-2,6-Diaminoheptanedioate <=> ADP + Orthophosphate + UDP-N-acetylmuramoyl-L-alanyl-gamma-D-glutamyl-meso-2,6-diaminopimelate (R02788, EC 6.3.2.13). Catalysed by UDP-N-acetylmuramoyl-L-alanyl-D-glutamate--2,6-diaminopimelate ligase: murE (Pcar_2207).
UDP-N-acetylmuramoyl-L-alanyl-gamma-D-glutamyl-meso-2,6-diaminopimelate + D-Alanyl-D-alanine => UDP-N-acetylmuramoyl-L-alanyl-D-glutamyl-6-carboxy-L-lysyl-D-alanyl-D-alanine. ATP + UDP-N-acetylmuramoyl-L-alanyl-gamma-D-glutamyl-meso-2,6-diaminopimelate + D-Alanyl-D-alanine <=> ADP + Orthophosphate + UDP-N-acetylmuramoyl-L-alanyl-D-glutamyl-6-carboxy-L-lysyl-D-alanyl-D-alanine (R04617, EC 6.3.2.10). Catalysed by UDP-N-acetylmuramoyl-tripeptide--D-alanyl-D-alanine ligase: Pcar_0169, murF.
UDP-N-acetylmuramoyl-L-alanyl-D-glutamyl-6-carboxy-L-lysyl-D-alanyl-D-alanine + di-trans,poly-cis-Undecaprenyl phosphate => Undecaprenyl-diphospho-N-acetylmuramoyl-L-alanyl-D-glutamyl-meso-2,6-diaminopimeloyl-D-alanyl-D-alanine. UDP-N-acetylmuramoyl-L-alanyl-D-glutamyl-6-carboxy-L-lysyl-D-alanyl-D-alanine + di-trans,poly-cis-Undecaprenyl phosphate <=> UMP + Undecaprenyl-diphospho-N-acetylmuramoyl-L-alanyl-D-glutamyl-meso-2,6-diaminopimeloyl-D-alanyl-D-alanine (R05630, EC 2.7.8.13). Catalysed by phospho-N-acetylmuramoyl-pentapeptide-transferase: mraY.
Undecaprenyl-diphospho-N-acetylmuramoyl-L-alanyl-D-glutamyl-meso-2,6-diaminopimeloyl-D-alanyl-D-alanine => Undecaprenyl-diphospho-N-acetylmuramoyl-(N-acetylglucosamine)-L-alanyl-D-glutamyl-meso-2,6-diaminopimeloyl-D-alanyl-D-alanine. Undecaprenyl-diphospho-N-acetylmuramoyl-L-alanyl-D-glutamyl-meso-2,6-diaminopimeloyl-D-alanyl-D-alanine + UDP-N-acetyl-alpha-D-glucosamine <=> Undecaprenyl-diphospho-N-acetylmuramoyl-(N-acetylglucosamine)-L-alanyl-D-glutamyl-meso-2,6-diaminopimeloyl-D-alanyl-D-alanine + UDP (R05032, EC 2.4.1.227). Catalysed by UDP-N-acetylglucosamine--N-acetylmuramyl-(pentapeptide) pyrophosphoryl-undecaprenol N-acetylglucosamine transferase: murG.
UDP-N-acetyl-3-(1-carboxyvinyl)-D-glucosamine => UDP-N-acetylmuramate. UDP-N-acetylmuramate + NADP+ <=> UDP-N-acetyl-3-(1-carboxyvinyl)-D-glucosamine + NADPH + H+ (R03192, EC 1.3.1.98). Catalysed by UDP-N-acetylmuramate dehydrogenase: murB.
D-Alanine <=> D-Alanyl-D-alanine. ATP + 2 D-Alanine <=> ADP + Orthophosphate + D-Alanyl-D-alanine (R01150, EC 6.3.2.4). Catalysed by D-alanine-D-alanine ligase: ddl (Pcar_2199).
trans,trans-Farnesyl diphosphate => di-trans,poly-cis-Undecaprenyl diphosphate. trans,trans-Farnesyl diphosphate + 8 Isopentenyl diphosphate <=> di-trans,poly-cis-Undecaprenyl diphosphate + 8 Diphosphate (R06447, EC 2.5.1.31). Catalysed by undecaprenyl diphosphate synthase: uppS (Pcar_1917).
di-trans,poly-cis-Undecaprenyl diphosphate => di-trans,poly-cis-Undecaprenyl phosphate. di-trans,poly-cis-Undecaprenyl diphosphate + H2O <=> di-trans,poly-cis-Undecaprenyl phosphate + Orthophosphate (R05627, EC 3.6.1.27). Catalysed by undecaprenyl-diphosphatase: uppP (Pcar_0646); undecaprenyl-diphosphatase: Pcar_2304.

Other genes on the map:
ftsI (Pcar_2208): peptidoglycan transglycosylase and transpeptidase FtsI [K03587; EC 3.4.16.4]
ftsW (Pcar_2203): peptidoglycan glycosyltransferase [K03588; EC 2.4.99.28]
Pcar_1370: penicillin-binding protein A [K05364]
mrcB (Pcar_2557): membrane transglycosylase and transpeptidase PBP1B [K05365; EC 2.4.99.28, 3.4.16.4]
mrcA (Pcar_0010): peptidoglycan transglycosylase and transpeptidase MrcA [K05366; EC 2.4.99.28, 3.4.16.4]
pbpC (Pcar_0543): peptidoglycan transglycosylase and transpeptidase PbpC [K05367; EC 2.4.99.28]
mrdA (Pcar_1046): peptidoglycan transpeptidase [K05515; EC 3.4.16.4]
rodA (Pcar_1045): peptidoglycan glycosyltransferase [K05837; EC 2.4.99.28]
